Pathway: Amino sugar and nucleotide sugar metabolism - Aeromicrobium wangtongii
KEGG pathway awn00520
Organism: Aeromicrobium wangtongii (Prokaryotes > Bacteria > Actinomycetota > Aeromicrobium)
Genes are placed on KEGG's reference pathway by orthology. The organism may not use every step.
Class: Metabolism > Glycan biosynthesis and metabolism

UDP-MurNAc biosynthesis, Fru-6P => UDP-MurNAc (module M00995, complete in this genome)
Step 1: D-Fructose 6-phosphate => D-Glucosamine 6-phosphate. L-Glutamine + D-Fructose 6-phosphate <=> L-Glutamate + D-Glucosamine 6-phosphate (R00768, EC 2.6.1.16). Catalysed by glutamine---fructose-6-phosphate transaminase (isomerizing): glmS (NQV15_14900).
Step 2: D-Glucosamine 6-phosphate <=> alpha-D-Glucosamine 1-phosphate. alpha-D-Glucosamine 1-phosphate <=> D-Glucosamine 6-phosphate (R02060, EC 5.4.2.10). Catalysed by phosphoglucosamine mutase: glmM (NQV15_14915).
Step 3: alpha-D-Glucosamine 1-phosphate => N-Acetyl-alpha-D-glucosamine 1-phosphate. Acetyl-CoA + alpha-D-Glucosamine 1-phosphate <=> CoA + N-Acetyl-alpha-D-glucosamine 1-phosphate (R05332, EC 2.3.1.157). Catalysed by bifunctional UDP-N-acetylglucosamine pyrophosphorylase / glucosamine-1-phosphate N-acetyltransferase: glmU (NQV15_03370).
Step 4: N-Acetyl-alpha-D-glucosamine 1-phosphate => UDP-N-acetyl-alpha-D-glucosamine. UTP + N-Acetyl-alpha-D-glucosamine 1-phosphate <=> Diphosphate + UDP-N-acetyl-alpha-D-glucosamine (R00416, EC 2.7.7.23). Catalysed by bifunctional UDP-N-acetylglucosamine pyrophosphorylase / glucosamine-1-phosphate N-acetyltransferase: glmU.
Step 5: UDP-N-acetyl-alpha-D-glucosamine => UDP-N-acetyl-3-(1-carboxyvinyl)-D-glucosamine. Phosphoenolpyruvate + UDP-N-acetyl-alpha-D-glucosamine <=> UDP-N-acetyl-3-(1-carboxyvinyl)-D-glucosamine + Orthophosphate (R00660, EC 2.5.1.7). Catalysed by UDP-N-acetylglucosamine 1-carboxyvinyltransferase: NQV15_09555.
Step 6: UDP-N-acetyl-3-(1-carboxyvinyl)-D-glucosamine => UDP-N-acetylmuramate. UDP-N-acetylmuramate + NAD+ <=> UDP-N-acetyl-3-(1-carboxyvinyl)-D-glucosamine + NADH + H+ (R03191, EC 1.3.1.98). Catalysed by UDP-N-acetylmuramate dehydrogenase: NQV15_15315. Alternatively: UDP-N-acetylmuramate + NADP+ <=> UDP-N-acetyl-3-(1-carboxyvinyl)-D-glucosamine + NADPH + H+ (R03192, EC 1.3.1.98). Catalysed by UDP-N-acetylmuramate dehydrogenase: NQV15_15315.

GDP-D-Rha4N biosynthesis, Fru-6P => GDP-D-Rha4N (module M01006, complete in this genome)
Step 1: D-Fructose 6-phosphate <=> D-Mannose 6-phosphate. D-Mannose 6-phosphate <=> D-Fructose 6-phosphate (R00772, EC 5.3.1.8). Catalysed by mannose-6-phosphate isomerase: manA (NQV15_02400).
Step 2: D-Mannose 6-phosphate <=> D-Mannose 1-phosphate (R01818, EC 5.4.2.8). Catalysed by phosphomannomutase: NQV15_04430, NQV15_14305.
Step 3: D-Mannose 1-phosphate <=> GDP-mannose. GTP + D-Mannose 1-phosphate <=> Diphosphate + GDP-mannose (R00885, EC 2.7.7.13). Catalysed by mannose-1-phosphate guanylyltransferase: NQV15_02405, NQV15_07265.
Step 4: GDP-mannose => GDP-4-dehydro-6-deoxy-D-mannose. GDP-mannose <=> GDP-4-dehydro-6-deoxy-D-mannose + H2O (R00888, EC 4.2.1.47). Catalysed by GDPmannose 4,6-dehydratase: gmd (NQV15_00560).
Step 5: GDP-4-dehydro-6-deoxy-D-mannose => GDP-4-amino-4,6-dideoxy-alpha-D-mannose. GDP-4-amino-4,6-dideoxy-alpha-D-mannose + 2-Oxoglutarate <=> GDP-4-dehydro-6-deoxy-D-mannose + L-Glutamate (R10460, EC 2.6.1.102). Catalysed by perosamine synthetase: NQV15_01095.

UDP-Galf biosynthesis, UDP-Glc => UDP-Galf (module M01004, complete in this genome)
Step 1: UDP-glucose <=> UDP-alpha-D-galactose (R00291, EC 5.1.3.2). Catalysed by UDP-glucose 4-epimerase: NQV15_01075, NQV15_03545, galE (NQV15_11070), NQV15_13190, NQV15_15985.
Step 2: UDP-alpha-D-galactose <=> UDP-alpha-D-galactofuranose (R00505, EC 5.4.99.9). Catalysed by UDP-galactopyranose mutase: glf (NQV15_05665).

UDP-Glc biosynthesis, Glc => UDP-Glc (module M00549, partly present)
Step 1: alpha-D-Glucose => alpha-D-Glucose 6-phosphate. ATP + alpha-D-Glucose <=> ADP + alpha-D-Glucose 6-phosphate (R01786, EC 2.7.1.2). Catalysed by glucokinase: NQV15_06825, NQV15_06830.
Step 2: alpha-D-Glucose 6-phosphate <=> D-Glucose 1-phosphate. Reaction R00959. No gene is listed for this step.
Step 3: D-Glucose 1-phosphate <=> UDP-glucose. UTP + D-Glucose 1-phosphate <=> Diphosphate + UDP-glucose (R00289, EC 2.7.7.9). Catalysed by UTP--glucose-1-phosphate uridylyltransferase: NQV15_03145.

Further reactions
* UDP-glucose => UDP-glucuronate. UDP-glucose + H2O + 2 NAD+ <=> UDP-glucuronate + 2 NADH + 2 H+ (R00286, EC 1.1.1.22). Catalysed by UDPglucose 6-dehydrogenase: NQV15_00605.
* alpha-D-Galactose => alpha-D-Galactose 1-phosphate. ATP + alpha-D-Galactose <=> ADP + alpha-D-Galactose 1-phosphate (R01092, EC 2.7.1.6). Catalysed by galactokinase: galK (NQV15_14515).
* UDP-N-acetyl-alpha-D-glucosamine <=> UDP-N-acetyl-D-mannosamine (R00420, EC 5.1.3.14). Catalysed by UDP-N-acetylglucosamine 2-epimerase (non-hydrolysing): wecB (NQV15_03480).
* Chitobiose => N-Acetyl-D-glucosamine. Chitobiose + H2O <=> 2 N-Acetyl-D-glucosamine (R00022, EC 3.2.1.52). Catalysed by beta-N-acetylhexosaminidase: NQV15_14835.
* alpha-D-Glucose 6-phosphate <=> beta-D-Fructose 6-phosphate (R02740, EC 5.3.1.9). Catalysed by glucose-6-phosphate isomerase: NQV15_08445.
* alpha-D-Glucose 6-phosphate <=> D-Fructose 6-phosphate (R13199, EC 5.3.1.9). Catalysed by glucose-6-phosphate isomerase: NQV15_08445.
* D-Glucose 1-phosphate <=> CDP-glucose. CTP + D-Glucose 1-phosphate <=> Diphosphate + CDP-glucose (R00956, EC 2.7.7.33). Catalysed by glucose-1-phosphate cytidylyltransferase: NQV15_14215.
* D-Glucose 1-phosphate => dTDP-glucose. dTTP + D-Glucose 1-phosphate <=> Diphosphate + dTDP-glucose (R02328, EC 2.7.7.24). Catalysed by glucose-1-phosphate thymidylyltransferase: rfbA (NQV15_03010).
* UDP-L-arabinose <=> UDP-L-arabinofuranose (R09009, EC 5.4.99.9). Catalysed by UDP-galactopyranose mutase: glf.
* D-Fructose => D-Fructose 6-phosphate. ATP + D-Fructose <=> ADP + D-Fructose 6-phosphate (R00760, EC 2.7.1.4). Catalysed by fructokinase: NQV15_17095.

Modules complete in this genome
* UDP-GlcNAc biosynthesis, prokaryotes, Fru-6P => UDP-GlcNAc (M00909)
* UDP-MurNAc biosynthesis, Fru-6P => UDP-MurNAc (M00995)
* GDP-D-Rha4N biosynthesis, Fru-6P => GDP-D-Rha4N (M01006)
* UDP-Galf biosynthesis, UDP-Glc => UDP-Galf (M01004)
* GDP-Man biosynthesis, Fru-6P => GDP-Man (M01000)
